MapMan bin: Enzyme classification > EC_6 ligases > EC_6.3 ligase forming carbon-nitrogen bond
Species: Lotus japonicus
Database: MapMan bin assignment (MapMan store resource 543)
Identifier: 50.6.3
Parent bin: Enzyme classification > EC_6 ligases

Genes assigned to this bin (1):
- lotjagi2g1v0067000
